Organism: Homo sapiens
Evidence: text mining, prediction, high-throughput screens or automatic expansion of pathway diagrams; not curated as such by hand

Text-mined or predicted regulation:
Transcription factors without a cited paper, each regulates transcription of [this gene product]: EGR1, ZEB1 [ENCODE-proximal]; ETS1, GATA2, GATA3, PRDM14, RUNX1, SOX2, TFAP2C, TP53, ZNF263 [PAZAR, DoRothEA confidence D]; HNF4A [HOCOMOCO, PAZAR, DoRothEA confidence C]; ZNF639 [ReMap, DoRothEA confidence D]

Target: MTIF3
Identifier: Q9H2K0
Protein name: Translation initiation factor IF-3, mitochondrial